Hydrolases: acting on acid anhydrides (EC 3.6) in the metabolic network seed_Seed272623_1 of Lactococcus lactis subsp. lactis (strain IL1403) (Streptococcus lactis)

- P1,P4-bis(5'-uridyl)-tetraphosphate uridylohydrolase (rxn00714): P(1),P(4)-bis(uridin-5'-yl) tetraphosphate + H2O => UTP + UMP + 6 H(+) [cytoplasm]. Genes: peg.2052. EC 3.6.1.17
- Teichoic acid (unsubstituted) export (rxn10194): all-trans-undecaprenyl phosphate + glycerol teichoic acid (n=45), linked, unsubstituted <=> Peptidoglycan polymer (n-1 subunits) + Prenol-45n teichoic acid [cytoplasm]. Genes: peg.937 and peg.938. EC 3.6.3.40
- Teichoic acid (glucose substituted) export (rxn10195): Prenol-45n teichoic acid-glucose substituted + Peptidoglycan polymer (n-1 subunits) <=> all-trans-undecaprenyl phosphate + glycerol teichoic acid (n=45), linked, glucose substituted [cytoplasm]. Genes: peg.937 and peg.938. EC 3.6.3.40
- Teichoic acid (D-alanine substituted) export (rxn10196): Prenol-45n teichoic acid-alanine substituted + Peptidoglycan polymer (n-1 subunits) <=> all-trans-undecaprenyl phosphate + glycerol teichoic acid (n=45), linked, D-ala substituted [cytoplasm]. Genes: peg.937 and peg.938. EC 3.6.3.40
- diphosphate phosphohydrolase (rxn00001): diphosphate + H2O => H(+) + 2 phosphate [cytoplasm]. Genes: peg.1858. EC 3.6.1.1
- Phosphoribosyl-ATP pyrophosphohydrolase (rxn02834): 1-(5-phospho-beta-D-ribosyl)-ATP + H2O => diphosphate + H(+) + 1-(5-phospho-beta-D-ribosyl)-5'-AMP [cytoplasm]. Genes: peg.1250. EC 3.6.1.31
- UDP-glucose glucophosphohydrolase (rxn00212): UDP-alpha-D-glucose + H2O => UMP + alpha-D-glucose 1-phosphate + 2 H(+) [cytoplasm]. Genes: peg.185. EC 3.6.1.45, 3.6.1.8, 3.6.1.9
- ATP phosphohydrolase (rxn00062): ATP + H2O => ADP + H(+) + phosphate [cytoplasm]. EC 3.6.4.13, 5.6.2.4, 3.6.4.12, 5.6.2.3
- undecaprenyl-diphosphate phosphohydrolase (rxn03901): di-trans,octa-cis-undecaprenyl diphosphate + H2O => all-trans-undecaprenyl phosphate + H(+) + phosphate [cytoplasm]. Genes: peg.2247. EC 3.6.1.27
- R04621 (rxn03168): Dihydroneopterin phosphate + H2O => Dihydroneopterin + phosphate [cytoplasm]. Genes: peg.1190. EC 3.6.1.-
- ADP-ribose ribophosphohydrolase (rxn00775): ADP-beta-D-ribose + H2O => alpha-D-ribofuranose 5-phosphate + AMP + 2 H(+) [cytoplasm]. Genes: peg.1928. EC 3.6.1.13, 3.6.1.53
- R04638 (rxn03173): 7,8-Dihydroneopterin 3'-triphosphate + H2O => diphosphate + Dihydroneopterin phosphate + 2 H(+) [cytoplasm]. Genes: peg.1190. EC 3.6.1.67
- dUTP nucleotidohydrolase (rxn01519): dUTP + H2O => diphosphate + H(+) + dUMP [cytoplasm]. Genes: peg.1055 or peg.1447 or peg.184 or peg.467. EC 3.6.1.23
